# Glycolysis / Gluconeogenesis - Nanchangia anserum
KEGG pathway wik00010
Organism: Nanchangia anserum (Prokaryotes > Bacteria > Actinomycetota > Nanchangia)
Genes are placed on KEGG's reference pathway by orthology. The organism may not use every step.
Class: Metabolism > Carbohydrate metabolism

Glycolysis is the process of converting glucose into pyruvate and generating small amounts of ATP (energy) and NADH (reducing power). It is a central pathway that produces important precursor metabolites: six-carbon compounds of glucose-6P and fructose-6P and three-carbon compounds of glycerone-P, glyceraldehyde-3P, glycerate-3P, phosphoenolpyruvate, and pyruvate. Acetyl-CoA, another important precursor metabolite, is produced by oxidative decarboxylation of pyruvate. When the enzyme genes of this pathway are examined in completely sequenced genomes, the reaction steps of three-carbon compounds from glycerone-P to pyruvate form a conserved core module, which is found in almost all organisms and which sometimes contains operon structures in bacterial genomes. Gluconeogenesis is a synthesis pathway of glucose from noncarbohydrate precursors. It is essentially a reversal of glycolysis with minor variations of alternative paths.

Glycolysis (Embden-Meyerhof pathway), glucose => pyruvate (module M00001, partly present):
1) alpha-D-Glucose => alpha-D-Glucose 6-phosphate. Polyphosphate + alpha-D-Glucose <=> Polyphosphate + alpha-D-Glucose 6-phosphate (R02189, EC 2.7.1.63). Catalysed by polyphosphate glucokinase: H8R18_00500, H8R18_05310.
2) alpha-D-Glucose 6-phosphate <=> D-Fructose 6-phosphate (R13199, EC 5.3.1.9). Catalysed by glucose-6-phosphate isomerase: pgi (H8R18_01520).
3) D-Fructose 6-phosphate => D-Fructose 1,6-bisphosphate. ATP + D-Fructose 6-phosphate <=> ADP + D-Fructose 1,6-bisphosphate (R00756, EC 2.7.1.11). Catalysed by 6-phosphofructokinase 2: H8R18_00405.
4) D-Fructose 1,6-bisphosphate <=> Glycerone phosphate + D-Glyceraldehyde 3-phosphate. Reaction R01068. No gene is listed for this step.
5) Glycerone phosphate <=> D-Glyceraldehyde 3-phosphate. D-Glyceraldehyde 3-phosphate <=> Glycerone phosphate (R01015, EC 5.3.1.1). Catalysed by triosephosphate isomerase (TIM): H8R18_03990.
6) D-Glyceraldehyde 3-phosphate <=> 3-Phospho-D-glyceroyl phosphate. D-Glyceraldehyde 3-phosphate + Orthophosphate + NAD+ <=> 3-Phospho-D-glyceroyl phosphate + NADH + H+ (R01061, EC 1.2.1.12). Catalysed by glyceraldehyde 3-phosphate dehydrogenase (phosphorylating): gap (H8R18_03980).
7) 3-Phospho-D-glyceroyl phosphate <=> 3-Phospho-D-glycerate. ATP + 3-Phospho-D-glycerate <=> ADP + 3-Phospho-D-glyceroyl phosphate (R01512, EC 2.7.2.3). Catalysed by phosphoglycerate kinase: H8R18_03985.
8) 3-Phospho-D-glycerate <=> 2-Phospho-D-glycerate. Reaction R01518. No gene is listed for this step.
9) 2-Phospho-D-glycerate <=> Phosphoenolpyruvate. Reaction R00658. No gene is listed for this step.
10) Phosphoenolpyruvate => Pyruvate. ATP + Pyruvate <=> ADP + Phosphoenolpyruvate (R00200, EC 2.7.1.40). Catalysed by pyruvate kinase: pyk (H8R18_03860).

Further reactions:
  Pyruvate <=> Acetyl-CoA. 2 Reduced ferredoxin + Acetyl-CoA + CO2 + 2 H+ <=> 2 Oxidized ferredoxin + Pyruvate + CoA (R01196, EC 1.2.7.1). Catalysed by pyruvate ferredoxin oxidoreductase alpha subunit: porA (H8R18_00080); pyruvate ferredoxin oxidoreductase gamma subunit: H8R18_00075.
  [Dihydrolipoyllysine-residue acetyltransferase] S-acetyldihydrolipoyllysine <=> Acetyl-CoA + Enzyme N6-(dihydrolipoyl)lysine. Acetyl-CoA + Enzyme N6-(dihydrolipoyl)lysine <=> CoA + [Dihydrolipoyllysine-residue acetyltransferase] S-acetyldihydrolipoyllysine (R02569, EC 2.3.1.12). Catalysed by pyruvate dehydrogenase E2 component (dihydrolipoyllysine-residue acetyltransferase): sucB (H8R18_03695).
  Enzyme N6-(dihydrolipoyl)lysine <=> Enzyme N6-(lipoyl)lysine. Enzyme N6-(dihydrolipoyl)lysine + NAD+ <=> Enzyme N6-(lipoyl)lysine + NADH + H+ (R07618, EC 1.8.1.4). Catalysed by dihydrolipoyl dehydrogenase: lpdA (H8R18_03700).
  alpha-D-Glucose <=> beta-D-Glucose (R01602, EC 5.1.3.3). Catalysed by aldose 1-epimerase: H8R18_06105.
  beta-D-Glucose => beta-D-Glucose 6-phosphate. Polyphosphate + beta-D-Glucose <=> Polyphosphate + beta-D-Glucose 6-phosphate (R02187, EC 2.7.1.63). Catalysed by polyphosphate glucokinase: H8R18_00500, H8R18_05310.
  alpha-D-Glucose 6-phosphate <=> beta-D-Glucose 6-phosphate (R02739, EC 5.1.3.15, 5.3.1.9). Catalysed by glucose-6-phosphate 1-epimerase: H8R18_01530; glucose-6-phosphate isomerase: pgi.
  alpha-D-Glucose 6-phosphate <=> beta-D-Fructose 6-phosphate (R02740, EC 5.3.1.9). Catalysed by glucose-6-phosphate isomerase: pgi.
  D-Fructose 6-phosphate <=> D-Fructose 1,6-bisphosphate. Diphosphate + D-Fructose 6-phosphate <=> Orthophosphate + D-Fructose 1,6-bisphosphate (R00764, EC 2.7.1.90). Catalysed by diphosphate-dependent phosphofructokinase: H8R18_04660.
  D-Glucose => alpha-D-Glucose 6-phosphate. Protein N(pi)-phospho-L-histidine + D-Glucose <=> Protein histidine + alpha-D-Glucose 6-phosphate (R02738, EC 2.7.1.199). Catalysed by sugar PTS system EIIA component: H8R18_00355, H8R18_04090; glucose PTS system EIICB or EIICBA component: H8R18_04085.
  Salicin => Salicin 6-phosphate. Protein N(pi)-phospho-L-histidine + Salicin <=> Protein histidine + Salicin 6-phosphate (R04394, EC 2.7.1.-). Catalysed by sugar PTS system EIIA component: H8R18_00355, H8R18_04090.
  Salicin 6-phosphate => beta-D-Glucose 6-phosphate. Salicin 6-phosphate + H2O <=> Salicyl alcohol + beta-D-Glucose 6-phosphate (R05134, EC 3.2.1.86). Catalysed by 6-phospho-beta-glucosidase: H8R18_06330.
  Arbutin => Arbutin 6-phosphate. Protein N(pi)-phospho-L-histidine + Arbutin <=> Protein histidine + Arbutin 6-phosphate (R05132, EC 2.7.1.-). Catalysed by sugar PTS system EIIA component: H8R18_00355, H8R18_04090.
  Arbutin 6-phosphate => beta-D-Glucose 6-phosphate. Arbutin 6-phosphate + H2O <=> Hydroquinone + beta-D-Glucose 6-phosphate (R05133, EC 3.2.1.86). Catalysed by 6-phospho-beta-glucosidase: H8R18_06330.
